Glutamate metabolism in Sedimenticola selenatireducens DSM 17993
Subsystem of EMBL GEMs Sedimenticola selenatireducens DSM 17993, a genome-scale metabolic model of Sedimenticola selenatireducens DSM 17993. It holds 5 reactions and 9 genes.
The model file names no subsystems; reactions are grouped by the subsystem or pathway that their identifiers have in BiGG, VMH, KEGG or MetaCyc, so a group may be only a fragment of its pathway.

1. Glutamine synthetase, EC 6.3.1.2
   ATP + L-Glutamate + Ammonium → ADP + L-Glutamine + H+ + Phosphate  (cytosol)
   Genes: WP_029132173.1

2. Glutaminase, EC 6.3.5.5
   L-Glutamine + H2O → L-Glutamate + Ammonium  (cytosol)
   Genes: WP_029132667.1 or WP_029132998.1 or WP_051301905.1

3. Glutamate Decarboxylase, EC 4.1.1.15
   L-Glutamate + H+ → 4-Aminobutanoate + CO2  (cytosol)
   Genes: WP_029133677.1

4. Glutamate dehydrogenase  NAD, EC 1.4.1.4
   L-Glutamate + H2O + Nicotinamide adenine dinucleotide → 2-Oxoglutarate + H+ + Nicotinamide adenine dinucleotide - reduced + Ammonium  (cytosol)
   Genes: WP_029132248.1 or WP_029132946.1

5. Glutamate synthase (NADPH), EC 1.4.1.13
   2-Oxoglutarate + L-Glutamine + H+ + Nicotinamide adenine dinucleotide phosphate - reduced → 2 L-Glutamate + Nicotinamide adenine dinucleotide phosphate  (cytosol)
   Genes: WP_029132273.1 and WP_029132274.1